A KEGG organism pathway
Organism: Sulfolobus acidocaldarius SUSAZ (Prokaryotes > Archaea > Thermoproteota > Sulfolobus)
Genes are placed on KEGG's reference pathway by orthology. The organism may not use every step.

Reaction sequence 1
(1) Oxaloacetate => Phosphoenolpyruvate. GTP + Oxaloacetate <=> GDP + Phosphoenolpyruvate + CO2 (R00431, EC 4.1.1.32). Catalysed by phosphoenolpyruvate carboxykinase (GTP): SUSAZ_05130. Alternatively: ITP + Oxaloacetate <=> IDP + Phosphoenolpyruvate + CO2 (R00726, EC 4.1.1.32). Catalysed by phosphoenolpyruvate carboxykinase (GTP): SUSAZ_05130.
(2) Phosphoenolpyruvate <=> 2-Phospho-D-glycerate. 2-Phospho-D-glycerate <=> Phosphoenolpyruvate + H2O (R00658, EC 4.2.1.11). Catalysed by enolase 1/2/3: eno (SUSAZ_06585).
(3) 2-Phospho-D-glycerate <=> 3-Phospho-D-glycerate (R01518, EC 5.4.2.11, 5.4.2.12). Catalysed by 2,3-bisphosphoglycerate-dependent phosphoglycerate mutase: SUSAZ_00200; 2,3-bisphosphoglycerate-independent phosphoglycerate mutase: SUSAZ_03795.
(4) 3-Phospho-D-glycerate <=> 3-Phospho-D-glyceroyl phosphate. ATP + 3-Phospho-D-glycerate <=> ADP + 3-Phospho-D-glyceroyl phosphate (R01512, EC 2.7.2.3). Catalysed by phosphoglycerate kinase: SUSAZ_06480.
(5) 3-Phospho-D-glyceroyl phosphate <=> D-Glyceraldehyde 3-phosphate. D-Glyceraldehyde 3-phosphate + Orthophosphate + NAD+ <=> 3-Phospho-D-glyceroyl phosphate + NADH + H+ (R01061, EC 1.2.1.59). Catalysed by glyceraldehyde-3-phosphate dehydrogenase (NAD(P)+) (phosphorylating): SUSAZ_06485. Alternatively: D-Glyceraldehyde 3-phosphate + Orthophosphate + NADP+ <=> 3-Phospho-D-glyceroyl phosphate + NADPH + H+ (R01063, EC 1.2.1.59). Catalysed by glyceraldehyde-3-phosphate dehydrogenase (NAD(P)+) (phosphorylating): SUSAZ_06485.
(6) D-Glyceraldehyde 3-phosphate <=> Glycerone phosphate (R01015, EC 5.3.1.1). Catalysed by triosephosphate isomerase (TIM): SUSAZ_00565.
(7) Glycerone phosphate + D-Glyceraldehyde 3-phosphate <=> D-Fructose 1,6-bisphosphate. D-Fructose 1,6-bisphosphate <=> Glycerone phosphate + D-Glyceraldehyde 3-phosphate (R01068, EC 4.1.2.13). Catalysed by fructose 1,6-bisphosphate aldolase/phosphatase: SUSAZ_03035; fructose-bisphosphate aldolase, class I: SUSAZ_02125.
(8) D-Fructose 1,6-bisphosphate => D-Fructose 6-phosphate. D-Fructose 1,6-bisphosphate + H2O <=> D-Fructose 6-phosphate + Orthophosphate (R00762, EC 3.1.3.11). Catalysed by fructose 1,6-bisphosphate aldolase/phosphatase: SUSAZ_03035.

Further reactions
  Phosphoenolpyruvate => Pyruvate. ATP + Pyruvate <=> ADP + Phosphoenolpyruvate (R00200, EC 2.7.1.40). Catalysed by pyruvate kinase: SUSAZ_07800.
  Pyruvate <=> Acetyl-CoA. 2 Reduced ferredoxin + Acetyl-CoA + CO2 + 2 H+ <=> 2 Oxidized ferredoxin + Pyruvate + CoA (R01196, EC 1.2.7.1, 1.2.7.11). Catalysed by pyruvate ferredoxin oxidoreductase alpha subunit: SUSAZ_05075, SUSAZ_10565; pyruvate ferredoxin oxidoreductase beta subunit: SUSAZ_05070, SUSAZ_10570; pyruvate ferredoxin oxidoreductase delta subunit: SUSAZ_05080, SUSAZ_10560; pyruvate ferredoxin oxidoreductase gamma subunit: SUSAZ_10555; 2-oxoglutarate/2-oxoacid ferredoxin oxidoreductase subunit alpha: SUSAZ_01055, SUSAZ_10840; 2-oxoglutarate/2-oxoacid ferredoxin oxidoreductase subunit beta: SUSAZ_01050, SUSAZ_10845.
  Enzyme N6-(dihydrolipoyl)lysine <=> Enzyme N6-(lipoyl)lysine. Enzyme N6-(dihydrolipoyl)lysine + NAD+ <=> Enzyme N6-(lipoyl)lysine + NADH + H+ (R07618, EC 1.8.1.4). Catalysed by dihydrolipoyl dehydrogenase: SUSAZ_00690, SUSAZ_01720.
  alpha-D-Glucose <=> beta-D-Glucose (R01602, EC 5.1.3.3). Catalysed by aldose 1-epimerase: SUSAZ_09995.
  D-Glyceraldehyde 3-phosphate => 3-Phospho-D-glycerate. D-Glyceraldehyde 3-phosphate + NADP+ + H2O <=> 3-Phospho-D-glycerate + NADPH + H+ (R01058, EC 1.2.1.90). Catalysed by glyceraldehyde-3-phosphate dehydrogenase [NAD(P)+]: SUSAZ_01140.
  D-Glyceraldehyde 3-phosphate => 3-Phospho-D-glycerate. D-Glyceraldehyde 3-phosphate + NAD+ + H2O <=> 3-Phospho-D-glycerate + NADH + H+ (R10860, EC 1.2.1.90). Catalysed by glyceraldehyde-3-phosphate dehydrogenase [NAD(P)+]: SUSAZ_01140.
  Pyruvate <=> Phosphoenolpyruvate. ATP + Pyruvate + H2O <=> AMP + Phosphoenolpyruvate + Orthophosphate (R00199, EC 2.7.9.2). Catalysed by pyruvate, water dikinase: SUSAZ_06780.
  Acetate => Acetyl-CoA. ATP + Acetate + CoA <=> AMP + Diphosphate + Acetyl-CoA (R00235, EC 6.2.1.1). Catalysed by acetyl-CoA synthetase: SUSAZ_00120, SUSAZ_01550, SUSAZ_09350, SUSAZ_10480, SUSAZ_10800.
  Ethanol <=> Acetaldehyde. Ethanol + NAD+ <=> Acetaldehyde + NADH + H+ (R00754, EC 1.1.1.1). Catalysed by alcohol dehydrogenase, propanol-preferring: SUSAZ_09320, SUSAZ_10425.

Compounds on the reference map, across all species
Pyruvate; Acetyl-CoA; D-Glucose; Acetate; Oxaloacetate; Thiamin diphosphate; Phosphoenolpyruvate; Acetaldehyde; D-Fructose 6-phosphate; D-Glucose 1-phosphate; Glycerone phosphate; D-Glyceraldehyde 3-phosphate; (S)-Lactate; 3-Phospho-D-glycerate; beta-D-Glucose; 3-Phospho-D-glyceroyl phosphate; alpha-D-Glucose; D-Fructose 1,6-bisphosphate; Ethanol; 2-Phospho-D-glycerate; alpha-D-Glucose 6-phosphate; 2,3-Bisphospho-D-glycerate; beta-D-Glucose 6-phosphate; Salicin; 2-(alpha-Hydroxyethyl)thiamine diphosphate; Arbutin; Arbutin 6-phosphate; Salicin 6-phosphate; Enzyme N6-(lipoyl)lysine; Enzyme N6-(dihydrolipoyl)lysine; [Dihydrolipoyllysine-residue acetyltransferase] S-acetyldihydrolipoyllysine

The pathway described above: Glycolysis / Gluconeogenesis - Sulfolobus acidocaldarius SUSAZ
KEGG pathway sacs00010
Class: Metabolism > Carbohydrate metabolism

Glycolysis is the process of converting glucose into pyruvate and generating small amounts of ATP (energy) and NADH (reducing power). It is a central pathway that produces important precursor metabolites: six-carbon compounds of glucose-6P and fructose-6P and three-carbon compounds of glycerone-P, glyceraldehyde-3P, glycerate-3P, phosphoenolpyruvate, and pyruvate. Acetyl-CoA, another important precursor metabolite, is produced by oxidative decarboxylation of pyruvate. When the enzyme genes of this pathway are examined in completely sequenced genomes, the reaction steps of three-carbon compounds from glycerone-P to pyruvate form a conserved core module, which is found in almost all organisms and which sometimes contains operon structures in bacterial genomes. Gluconeogenesis is a synthesis pathway of glucose from noncarbohydrate precursors. It is essentially a reversal of glycolysis with minor variations of alternative paths.

Modules complete in this genome
  Glycolysis, core module involving three-carbon compounds (M00002)
  Gluconeogenesis, oxaloacetate => fructose-6P (M00003)
  Pyruvate oxidation, pyruvate => acetyl-CoA (M00307)

Related pathways
  Citrate cycle (TCA cycle); Pentose phosphate pathway; Starch and sucrose metabolism; Pyruvate metabolism; Propanoate metabolism; Carbon fixation by Calvin cycle
